A KEGG organism pathway
Organism: Mucilaginibacter gossypii (Prokaryotes > Bacteria > Bacteroidota > Mucilaginibacter)
Projected from a reference pathway through KEGG orthologs, so not all of it need apply to this organism.

Reactions:
- L-Asparaginyl-tRNA(Asn) => L-Aspartyl-tRNA(Asn). L-Asparaginyl-tRNA(Asn) + L-Glutamate + Orthophosphate + ADP <=> L-Aspartyl-tRNA(Asn) + L-Glutamine + ATP + H2O (R04212, EC 6.3.5.6). Catalysed by aspartyl-tRNA(Asn)/glutamyl-tRNA(Gln) amidotransferase subunit A: gatA (DIU38_021285); aspartyl-tRNA(Asn)/glutamyl-tRNA(Gln) amidotransferase subunit B: gatB (DIU38_004730); aspartyl-tRNA(Asn)/glutamyl-tRNA(Gln) amidotransferase subunit C: gatC (DIU38_014185).
- Glutaminyl-tRNA => L-Glutamyl-tRNA(Gln). Glutaminyl-tRNA + L-Glutamate + Orthophosphate + ADP <=> L-Glutamyl-tRNA(Gln) + L-Glutamine + ATP + H2O (R03905, EC 6.3.5.7). Catalysed by aspartyl-tRNA(Asn)/glutamyl-tRNA(Gln) amidotransferase subunit A: gatA; aspartyl-tRNA(Asn)/glutamyl-tRNA(Gln) amidotransferase subunit B: gatB; aspartyl-tRNA(Asn)/glutamyl-tRNA(Gln) amidotransferase subunit C: gatC.
- L-Glutamate => L-Glutamyl-tRNA(Glu). tRNA(Glu) + L-Glutamate + ATP <=> L-Glutamyl-tRNA(Glu) + Diphosphate + AMP (R05578, EC 6.1.1.17). Catalysed by glutamyl-tRNA synthetase: DIU38_025060, DIU38_029720.

Other genes on the map:
- DIU38_020290: tRNA-Ala [K14218]
- DIU38_021600: tRNA-Ala [K14218]
- DIU38_024045: tRNA-Ala [K14218]
- DIU38_027500: tRNA-Ala [K14218]
- DIU38_001550: tRNA-Arg [K14219]
- DIU38_002230: tRNA-Arg [K14219]
- DIU38_020955: tRNA-Arg [K14219]
- DIU38_023540: tRNA-Arg [K14219]
- DIU38_019520: tRNA-Asn [K14220]
- DIU38_019540: tRNA-Asn [K14220]
- DIU38_022465: tRNA-Asp [K14221]
- DIU38_023240: tRNA-Asp [K14221]
- DIU38_002115: tRNA-Cys [K14222]
- DIU38_014680: tRNA-Cys [K14222]
- DIU38_032240: tRNA-Gln [K14223]
- DIU38_025515: tRNA-Glu [K14224]
- DIU38_025640: tRNA-Glu [K14224]
- DIU38_000275: tRNA-Gly [K14225]
- DIU38_002545: tRNA-Gly [K14225]
- DIU38_003485: tRNA-Gly [K14225]
- DIU38_026755: tRNA-Gly [K14225]
- DIU38_003830: tRNA-His [K14226]
- DIU38_014685: tRNA-Ile [K14227]
- DIU38_020295: tRNA-Ile [K14227]
- DIU38_021605: tRNA-Ile [K14227]
- DIU38_024050: tRNA-Ile [K14227]
- DIU38_003480: tRNA-Leu [K14228]
- DIU38_007880: tRNA-Leu [K14228]
- DIU38_012530: tRNA-Leu [K14228]
- DIU38_015840: tRNA-Leu [K14228]
- DIU38_015845: tRNA-Leu [K14228]
- DIU38_010750: tRNA-Lys [K14229]
- DIU38_015855: tRNA-Lys [K14229]
- DIU38_015860: tRNA-Lys [K14229]
- DIU38_009120: tRNA-Ile [K14230]
- DIU38_009605: tRNA-Ile [K14230]
- DIU38_024165: tRNA-Met [K14230]
- DIU38_025160: tRNA-Met [K14230]
- DIU38_025380: tRNA-Met [K14230]
- DIU38_031625: tRNA-Phe [K14231]
- DIU38_005765: tRNA-Pro [K14232]
- DIU38_006270: tRNA-OTHER [K14232]
- DIU38_014690: tRNA-Pro [K14232]
- DIU38_026510: tRNA-Pro [K14232]
- DIU38_000820: tRNA-Ser [K14233]
- DIU38_005515: tRNA-Ser [K14233]
- DIU38_009895: tRNA-Ser [K14233]
- DIU38_010925: tRNA-Ser [K14233]
- DIU38_015745: tRNA-Ser [K14233]
- DIU38_021735: tRNA-Ser [K14233]
- DIU38_000265: tRNA-Thr [K14234]
- DIU38_000280: tRNA-Thr [K14234]
- DIU38_000290: tRNA-Trp [K14235]
- DIU38_000270: tRNA-Tyr [K14236]
- DIU38_024960: tRNA-Val [K14237]
- DIU38_024965: tRNA-Val [K14237]

The pathway described above: Aminoacyl-tRNA biosynthesis - Mucilaginibacter gossypii
KEGG pathway mgos00970
Class: Genetic Information Processing > Translation
